Organism: Peptacetobacter hiranonis DSM 13275, genome GCF_008151785.1 (Clostridia); 10 of 16 orthologous groups of one pathway present.

- RsmA, 16S rRNA A1518 and A1519 N6-dimethyltransferase RsmA/KsgA/DIM1 (COG0030; EC 2.1.1.182): KGNDJEFE_RS02630 (WP_007286427.1, 257 aa), KGNDJEFE_RS11440 (WP_006441149.1, 286 aa)
- RsmB, 16S rRNA C967 or C1407 C5-methylase, RsmB/RsmF family (COG0144; EC 2.1.1.176): KGNDJEFE_RS04335 (WP_006440011.1, 441 aa), KGNDJEFE_RS10405 (WP_006440651.1, 433 aa)
- RsmD, 16S rRNA G966 N2-methylase RsmD (COG0742; EC 2.1.1.171): KGNDJEFE_RS04495 (WP_006440042.1, 189 aa)
- RsmE, 16S rRNA U1498 N3-methylase RsmE (COG1385; EC 2.1.1.193): KGNDJEFE_RS09080 (WP_040410699.1, 250 aa)
- RsmG, 16S rRNA G527 N7-methylase RsmG (COG0357; EC 2.1.1.170): KGNDJEFE_RS00955 (WP_006440955.1, 241 aa)
- RmsH, 16S rRNA C1402 N4-methylase RsmH (COG0275; EC 2.1.1.199): KGNDJEFE_RS04105 (WP_006439964.1, 311 aa)
- RsmI, 16S rRNA C1402 (ribose-2'-O) methylase RsmI (COG0313; EC 2.1.1.198): KGNDJEFE_RS11495 (WP_006441138.1, 277 aa)
- RimM, 16S rRNA maturation factor RimM (COG0806): KGNDJEFE_RS07560 (WP_006440095.1, 172 aa)
- RsuA, 16S rRNA U516 or 23S rRNA U2605 pseudouridylate synthase RsuA (COG1187; EC 5.4.99.19): KGNDJEFE_RS06485 (WP_006440312.1, 238 aa), KGNDJEFE_RS10720 (WP_006440585.1, 241 aa)
- YbeY, 16S rRNA maturation RNase YbeY (COG0319): KGNDJEFE_RS09040 (WP_006440919.1, 153 aa)
Not found in this genome: RsmC (COG2813), IMP4 (COG2136), Nop10 (COG2260), Tsr3 (COG2042), GAR1 (COG3277), RlmE (COG0293)

Pathway or system: 16S rRNA modification.
